# DNA damage response > homologous recombination repair (HR) > repair factor (MDC1)

Organism: Spirodela polyrhiza
Source: MapMan bin assignment (MapMan store resource 545)

Genes assigned to this bin (1):
- spipo0g0092600

Identifier: 14.3.3
Parent bin: DNA damage response > homologous recombination repair (HR)
